Organism: Sinorhizobium medicae WSM419. Proteins placed by automatic annotation (unreviewed entries).

Member: lipid IVA 3-deoxy-D-manno-octulosonic acid transferase (EC 2.4.99.12). Genes: Smed_0424 (A6U6K1)
  lipid IVA (E. coli) + CMP-3-deoxy-beta-D-manno-octulosonate = alpha-Kdo-(2->6)-lipid IVA (E. coli) + CMP + H(+) [RHEA:28066]

Pathway: LPS core biosynthesis (bacterial outer membrane biogenesis) in Sinorhizobium medicae WSM419.
